Organism: Berryella wangjianweii. Proteins placed by automatic annotation (unreviewed entries).

Sub-pathway: FMN from riboflavin (ATP route)
Step 1 of 1: riboflavin kinase (EC 2.7.1.26); FAD synthase (EC 2.7.7.2). Genes: ribF (HLV38_01975, A0A6M8J913)
  riboflavin + ATP = FMN + ADP + H(+) [RHEA:14357]
  FMN + ATP + H(+) = FAD + diphosphate [RHEA:17237]

Pathway: FMN biosynthesis (cofactor biosynthesis) in Berryella wangjianweii.
